# LOC106299615 targets (part 2 of 3)

Organism: Brassica oleracea
Source: PlantRegMap

Genes with the motif in their promoter, continued:
LOC106302604, LOC106293478, LOC106312058, LOC106294691, LOC106314819, LOC106297785, LOC106329535, LOC106312010, LOC106318677, LOC106299081, LOC106322634, LOC106294001, LOC106344786, LOC106334474, LOC106336887, LOC106304188, LOC106336459, LOC106335053, LOC106296850, LOC106297547, LOC106314611, LOC106315743, LOC106294617, LOC106342761, LOC106326148,
LOC106319762, LOC106319342, LOC106292791, LOC106303556, LOC106318894, LOC106339232, LOC106334686, LOC106303506, LOC106336016, LOC106320644, LOC106310555, LOC106315744, LOC106314289, LOC106319598, LOC106323109, LOC106296559, LOC106343518, LOC106319036, LOC106330032, LOC106310957, LOC106341438, LOC106322685, LOC106302192, LOC106326965, LOC106329598,
LOC106338124, LOC106336220, LOC106342969, LOC106317549, LOC106292968, LOC106301587, LOC106343815, LOC106334276, LOC106307083, LOC106325736, LOC106337196, LOC106340702, LOC106309045, LOC106294959, LOC106300036, LOC106292369, LOC106315406, LOC106334850, LOC106314338, LOC106340750, LOC106340814, LOC106303862, LOC106334445, LOC106301790, LOC106327249,
LOC106344685, LOC106292399, LOC106320870, LOC106325086, LOC106342963, LOC106308227, LOC106332180, LOC106303841, LOC106307921, LOC106331235, LOC106296881, LOC106296472, LOC106324412, LOC106344774, LOC106310767, LOC106300089, LOC106342591, LOC106315837, LOC106342797, LOC106323870, LOC106294520, LOC106318935, LOC106327657, LOC106301435, LOC106332131,
LOC106307604, LOC106339337, LOC106294716, orf116, LOC106306101, LOC106318065, LOC106328050, LOC106337688, LOC106298361, LOC106309825, LOC106302397, LOC106326355, LOC106328846, LOC106295668, LOC106345084, LOC106309756, LOC106337860, LOC106293102, LOC106344147, LOC106301923, LOC106304957, LOC106308640, LOC106330733, LOC106296682, LOC106342068,
LOC106329563, LOC106310805, LOC106294210, LOC106314749, LOC106341838, LOC106343334, LOC106312925, LOC106316929, LOC106301631, LOC106323885, LOC106320188, LOC106299968, LOC106329698, LOC106307948, LOC106341079, LOC106332835, LOC106339520, LOC106303467, LOC106296970, LOC106307118, LOC106323698, LOC106309669, LOC106312095, LOC106328914, LOC106296001,
LOC106318672, LOC106325978, LOC106344382, LOC106302270, LOC106294698, LOC106329917, LOC106303423, LOC106324333, LOC106334117, LOC106295160, LOC106305633, LOC106297780, LOC106330561, LOC106322025, LOC106302684, LOC106297457, LOC106323259, LOC106297608, LOC106313809, LOC106319937, LOC106303721, LOC106311932, LOC106331401, LOC106324943, LOC106295329,
LOC106300739, TRNAA-CGC, LOC106317722, LOC106295165, LOC106302016, LOC106293846, LOC106301894, LOC106302314, LOC106335046, LOC106292664, LOC106318319, LOC106315610, LOC106292510, LOC106298015, TRNAT-UGU, LOC106313597, LOC106329080, LOC106298875, LOC106325936, LOC106308679, LOC106293057, LOC106327025, LOC106324181, LOC106298611, LOC106294768,
LOC106344999, LOC106342413, LOC106317264, LOC106342798, LOC106309972, LOC106301193, LOC106309907, LOC106307433, LOC106342619, LOC106292856, LOC106319795, LOC106338758, LOC106303698, LOC106335334, LOC106327341, LOC106332602, LOC106325187, LOC106306953, LOC106312249, LOC106341708, LOC106335347, LOC106307871, LOC106308143, LOC106300814, LOC106334268,
LOC106320034, LOC106298045, LOC106299917, LOC106329615, LOC106328011, LOC106296550, LOC106341186, LOC106319679, LOC106323664, LOC106312934, LOC106298751, LOC106341163, TRNAG-UCC, LOC106339530, LOC106323487, LOC106306876, LOC106317381, LOC106305172, LOC106307731, LOC106317008, LOC106329269, LOC106306439, LOC106325907, LOC106317895, LOC106295743,
LOC106333247, LOC106303124, LOC106318087, LOC106304763, LOC106335487, LOC106314226, LOC106327203, LOC106309596, LOC106311411, TRNAN-GUU, LOC106295059, LOC106298352, LOC106330447, LOC106337646, LOC106317520, LOC106340301, LOC106300593, LOC106327581, LOC106338381, LOC106344282, LOC106326943, LOC106340634, LOC106334780, LOC106303336, LOC106331714,
LOC106342892, LOC106327169, LOC106340985, LOC106303534, LOC106305729, LOC106338413, LOC106338111, LOC106312637, LOC106315720, LOC106307500, LOC106319134, LOC106312300, LOC106318954, LOC106300307, LOC106303995, LOC106314791, LOC106308369, TRNAQ-UUG, LOC106334849, LOC106344192, LOC106308436, LOC106313257, LOC106306894, LOC106312284, LOC106294334,
LOC106297526, LOC106319020, LOC106320578, LOC106318197, LOC106305756, LOC106318950, LOC106326999, LOC106292596, LOC106312325, LOC106314576, LOC106310242, LOC106306588, LOC106318191, LOC106302544, LOC106295905, LOC106330120, LOC106338724, LOC106320716, LOC106302871, LOC106304190, LOC106306808, LOC106311242, LOC106302460, LOC106331058, LOC106331598,
LOC106312129, LOC106336484, LOC106319051, LOC106319736, LOC106312536, LOC106325963, LOC106321747, LOC106329318, LOC106298298, LOC106312301, LOC106323908, LOC106323778, LOC106342721, LOC106318536, LOC106303980, LOC106322635, LOC106315238, LOC106298119, LOC106293598, LOC106293522, LOC106294428, LOC106328136, LOC106340969, LOC106324567, LOC106307010,
LOC106342724, LOC106324745, LOC106344726, LOC106318547, LOC106319043, LOC106340059, LOC106303921, LOC106292648, LOC106311993, LOC106309735, LOC106292327, LOC106293088, LOC106337555, LOC106323441, LOC106305400, LOC106328856, LOC106318189, LOC106301656, LOC106296775, LOC106293003, LOC106339587, LOC106343515, LOC106341302, LOC106335569, LOC106330795,
LOC106301978, LOC106322948, LOC106297003, LOC106319226, LOC106334898, LOC106293032, LOC106336355, LOC106318092, LOC106295403, LOC106325137, LOC106342639, LOC106333902, LOC106320321, LOC106318117, LOC106309639, LOC106303776, LOC106336877, LOC106334126, LOC106317655, LOC106329910, LOC106297423, LOC106321860, LOC106295557, LOC106293884, LOC106326558,
LOC106342524, LOC106331182, LOC106329991, LOC106295050, LOC106341343, LOC106319513, LOC106329735, LOC106334430, LOC106341925, LOC106339256, LOC106313798, LOC106322995, LOC106337441, LOC106314012, LOC106321516, LOC106308811, LOC106309003, LOC106330784, LOC106296491, LOC106293941, LOC106323237, LOC106311262, LOC106332200, LOC106301642, LOC106310698,
LOC106322197, LOC106316351, LOC106330887, LOC106298356, LOC106325429, LOC106338729, LOC106336023, LOC106344756, LOC106296399, LOC106322215, LOC106324226, LOC106315585, LOC106306720, LOC106318559, LOC106302011, LOC106335351, LOC106342091, LOC106320090, LOC106296533, LOC106308689, LOC106310793, LOC106335250, LOC106309487, LOC106331631, LOC106318049,
LOC106321118, LOC106339574, LOC106331745, LOC106318439, LOC106344068, LOC106304824, LOC106308046, LOC106344878, LOC106310145, LOC106312263, LOC106314073, LOC106313238, LOC106334425, LOC106336195, LOC106313525, LOC106324393, LOC106319461, LOC106301564, LOC106302456, LOC106325556, LOC106328406, LOC106302677, LOC106313691, LOC106292443, LOC106333337,
LOC106293546, LOC106308025, LOC106319758, LOC106343707, LOC106343084, LOC106320154, LOC106322778, LOC106335423, LOC106304403, LOC106339444, LOC106325265, LOC106337791, LOC106336746, LOC106297010, LOC106311288, LOC106295929, LOC106292838, LOC106300724, LOC106315537, LOC106305733, LOC106301425, LOC106307735, LOC106343341, LOC106312261, LOC106341031,
LOC106316609, LOC106296572, LOC106315008, LOC106311913, LOC106304266, LOC106337195, LOC106338171, LOC106333754, LOC106299848, LOC106319527, LOC106303525, LOC106310278, LOC106344981, LOC106336267, LOC106329176, LOC106302538, LOC106305205, LOC106330259, LOC106292338, LOC106307222, LOC106310281, LOC106312262, LOC106318912, LOC106333045, LOC106333787,
LOC106312294, LOC106299970, LOC106297854, LOC106332608, LOC106313395, LOC106329482, LOC106321220, LOC106323790, LOC106326343, TRNAK-CUU, LOC106292341, LOC106330169, LOC106295147, LOC106322115, LOC106307759, LOC106318242, LOC106344383, LOC106336504, LOC106325380, LOC106324073, LOC106331786, LOC106340001, LOC106338750, LOC106344946, LOC106327459,
LOC106313697, LOC106310024, LOC106315713, TRNAV-UAC, LOC106344280, LOC106316350, LOC106332117, LOC106335533, LOC106302931, LOC106341899, LOC106314132, LOC106330208, LOC106295725, LOC106335008, LOC106320118, LOC106307971, LOC106299217, TRNAM-CAU, LOC106302548, LOC106302971, LOC106311844, LOC106306476, LOC106305901, LOC106315717, LOC106327376,
LOC106342323, LOC106301514, LOC106324698, LOC106343166, LOC106331620, LOC106298761, LOC106293746, LOC106338252, LOC106305798, LOC106331490, LOC106318036, LOC106294135, LOC106315809, LOC106302380, LOC106317925, LOC106341065, LOC106311994, LOC106344543, LOC106297258, LOC106312510, LOC106328946, LOC106328484, LOC106327213, LOC106335825, LOC106300580,
LOC106296076, LOC106332192, LOC106304924, LOC106333809, LOC106292456, LOC106325645, LOC106315817, LOC106341810, LOC106313140, LOC106320372, LOC106331595, LOC106330058, LOC106307166, LOC106313297, LOC106309680, LOC106307042, LOC106338109, LOC106322618, LOC106315017, LOC106311217, LOC106318754, LOC106341201, LOC106331214, LOC106304943, LOC106297872,
LOC106297571, LOC106322318, LOC106320021, LOC106338709, LOC106340389, LOC106296069, LOC106340298, LOC106336234, LOC106341988, LOC106319024, LOC106298765, LOC106301711, LOC106303385, LOC106296368, LOC106302809, LOC106315502, LOC106320215, LOC106336881, LOC106327636, LOC106326588, LOC106300384, LOC106343464, LOC106306559, LOC106328010, LOC106329055,
LOC106299634, LOC106308303, LOC106312891, LOC106317978, LOC106297451, LOC106301624, LOC106312543, LOC106314149, LOC106332915, LOC106294982, LOC106323056, LOC106343695, LOC106309095, LOC106331789, LOC106293755, LOC106318298, LOC106297219, LOC106338884, LOC106344491, LOC106297589, TRNAG-GCC, LOC106309431, LOC106296286, LOC106325231, LOC106338414,
LOC106314089, LOC106315163, LOC106308807, LOC106310911, LOC106319258, LOC106316631, LOC106305160, LOC106309635, LOC106301050, LOC106294213, LOC106336036, LOC106314805, LOC106296116, LOC106332206, LOC106324773, LOC106307993, LOC106293128, LOC106331345, LOC106301663, LOC106332497, LOC106337822, LOC106322231, LOC106319782, LOC106312203, LOC106305535,
LOC106319069, LOC106294402, LOC106343769, LOC106303875, LOC106297717, LOC106328178, LOC106331089, LOC106334304, LOC106297346, LOC106329101, LOC106325221, LOC106303308, LOC106300386, LOC106313043, LOC106320990, LOC106297465, LOC106306371, LOC106320481, LOC106299562, LOC106343510, LOC106301619, LOC106315596, LOC106305192, LOC106326842, LOC106339664,
LOC106326402, LOC106298390, LOC106302924, LOC106320547, LOC106328717, LOC106335599, LOC106345135, LOC106312460, LOC106307520, LOC106295708, LOC106310224, LOC106313458, LOC106339196, LOC106317324, LOC106333282, LOC106299467, LOC106308646, LOC106342226, LOC106293495, LOC106301565, LOC106323341, LOC106340175, LOC106314804, LOC106337008, LOC106315242,
LOC106296725, LOC106305257, LOC106344575, LOC106312686, LOC106322918, LOC106300133, LOC106304077, LOC106307790, LOC106311364, LOC106299046, LOC106297750, LOC106333568, LOC106340177, LOC106322165, LOC106340542, LOC106302178, LOC106308895, LOC106332987, LOC106310141, LOC106328130, LOC106295172, LOC106300457, LOC106324247, LOC106342546, LOC106298618,
LOC106312702, LOC106316272, LOC106312474, LOC106322785, LOC106334663, LOC106302393, LOC106324154, LOC106338214, LOC106306571, LOC106304615, LOC106320416, LOC106305159, LOC106326410, LOC106307696, LOC106324544, LOC106298204, LOC106313196, LOC106322978, LOC106331884, LOC106339142, LOC106331491, LOC106323631, LOC106317818, LOC106328800, LOC106339370,
LOC106339408, LOC106295857, LOC106309674, LOC106323199, LOC106297152, LOC106303125, LOC106310046, LOC106329696, LOC106297012, LOC106296856, LOC106294180, LOC106321252, LOC106324149, LOC106307096, LOC106298537, LOC106295072, LOC106313975, LOC106333649, LOC106318567, LOC106292323, LOC106299770, LOC106319312, LOC106339065, LOC106308011, LOC106324819,
LOC106318144, LOC106300448, LOC106294464, LOC106318864, LOC106297297, LOC106339381, LOC106324159, LOC106344662, LOC106295709, LOC106331729, LOC106315633, LOC106333359, LOC106294757, LOC106345057, LOC106329306, LOC106343837, LOC106305424, LOC106304282, LOC106293368, LOC106326908, LOC106313064, LOC106323917, LOC106304739, LOC106300676, LOC106325488,
LOC106307005, LOC106295634, LOC106325902, LOC106343978, LOC106306013, LOC106298161, LOC106318362, LOC106318250, LOC106345016, LOC106300531, LOC106316894, LOC106325222, LOC106309767, LOC106312743, LOC106312948, LOC106298557, LOC106339392, LOC106303210, LOC106296126, LOC106313653, LOC106292720, LOC106303728, LOC106312210, LOC106342112, LOC106312635,
LOC106302561, LOC106344393, LOC106319554, LOC106333958, LOC106328547, LOC106296293, LOC106317210, LOC106295009, LOC106302098, LOC106306947, LOC106341946, LOC106304873, LOC106321958, LOC106303362, LOC106326976, LOC106314843, LOC106313772, LOC106330348, LOC106336048, LOC106295699, LOC106333696, LOC106318965, LOC106294807, LOC106319323, LOC106323727,
LOC106344795, LOC106299971, LOC106319517, LOC106324740, LOC106318035, LOC106340959, LOC106314163, LOC106296722, LOC106300761, LOC106327119, LOC106327564, LOC106297168, LOC106329019, LOC106310943, LOC106342856, LOC106339890, TRNAS-GCU, LOC106343002, LOC106300590, LOC106300544, LOC106299887, LOC106338915, LOC106337067, LOC106318540, LOC106320987,
LOC106298553, LOC106320722, LOC106296930, LOC106336919, LOC106327179, LOC106321144, LOC106319303, LOC106295159, LOC106292898, LOC106316090, LOC106313742, LOC106300709, LOC106321815, LOC106305739, LOC106309039, LOC106299957, LOC106301991, LOC106344031, LOC106334989, LOC106309707, LOC106336395, LOC106339045, LOC106310755, LOC106320423, LOC106320980,
LOC106295671, LOC106332647, LOC106317769, LOC106318405, LOC106298291, LOC106306658, LOC106295439, LOC106294713, LOC106309377, LOC106324097, LOC106338366, LOC106319451, LOC106313450, LOC106333437, LOC106315345, LOC106303194, LOC106308767, LOC106338846, LOC106329483, LOC106311197, LOC106333670, LOC106323074, LOC106336309, LOC106316433, LOC106343915,
LOC106311968, LOC106327163, LOC106293308, LOC106337093, LOC106297911, LOC106305930, LOC106344537, LOC106304633, LOC106327453, LOC106315949, LOC106309982, LOC106328552, LOC106293870, LOC106320212, LOC106313521, LOC106324562, LOC106327368, LOC106334249, LOC106311965, LOC106300185, LOC106339454, LOC106298071, LOC106335923, LOC106298585, LOC106317018,
LOC106296995, LOC106344725, LOC106327827, LOC106329737, LOC106312959, LOC106308775, LOC106342407, LOC106343865, LOC106308038, LOC106338839, LOC106293384, LOC106342534, LOC106338902, LOC106319663, LOC106298639, LOC106317913, LOC106310939, LOC106306279, LOC106330802, LOC106344660, LOC106315859, LOC106306867, LOC106334865, LOC106342634, LOC106341222,
LOC106344817, LOC106312483, LOC106304915, LOC106334987, LOC106342029, LOC106304601, LOC106334529, LOC106297515, LOC106297044, LOC106340198, LOC106302367, LOC106344689, LOC106341861, LOC106315092, LOC106318001, LOC106322624, LOC106319248, LOC106295381, LOC106331122, LOC106319071, LOC106333054, LOC106337634, TRNAT-AGU, LOC106292388, LOC106336277,
LOC106306793, LOC106309941, LOC106336315, LOC106339001, LOC106310679, LOC106323873, LOC106298286, LOC106295071, LOC106292573, LOC106297328, LOC106322555, LOC106329755, LOC106336651, LOC106316344, LOC106322800, LOC106319650, LOC106343259, LOC106307554, LOC106299111, LOC106309481, LOC106297766, LOC106310063, LOC106312888, LOC106332115, LOC106302340,
LOC106334307, LOC106308691, LOC106298797, LOC106335164, LOC106325292, LOC106325253, LOC106330840, LOC106302743, LOC106341160, LOC106300454, LOC106344225, LOC106296934, LOC106327812, LOC106293810, LOC106293787, LOC106309013, LOC106306208, LOC106328182, LOC106310856, LOC106335428, LOC106343602, LOC106326149, LOC106342884, LOC106323983, LOC106293104,
LOC106311587, LOC106292466, LOC106311721, LOC106323608, LOC106325136, LOC106294136, LOC106293938, LOC106323904, LOC106341565, LOC106340078, LOC106341116, LOC106302914, LOC106315307, LOC106310995, LOC106300526, LOC106335826, LOC106303725, LOC106293105, LOC106333167, LOC106327658, LOC106295105, LOC106343252, LOC106331145, LOC106293031, LOC106299415,
LOC106342434, LOC106297772, LOC106343770, LOC106320446, LOC106319481, LOC106293992, LOC106299702, LOC106340431, LOC106343757, LOC106293015, LOC106330710, LOC106330870, LOC106300179, LOC106337891, LOC106292564, LOC106297111, LOC106309563, LOC106327932, LOC106302814, LOC106311565, LOC106327295, LOC106296552, LOC106317017, LOC106338048, LOC106317828,
LOC106331259, LOC106331382, LOC106340152, LOC106344967, LOC106310247, LOC106295262, LOC106316853, LOC106320108, LOC106312947, LOC106310916, LOC106297036, LOC106295611, LOC106344998, LOC106318400, LOC106319210, LOC106315946, LOC106319608, LOC106309955, LOC106304280, LOC106316221, LOC106330390, LOC106296851, LOC106294741, LOC106293043, LOC106312256,
LOC106301845, LOC106331978, LOC106299905, LOC106333870, LOC106297903, LOC106299360, LOC106309936, LOC106317905, LOC106344019, LOC106319357, LOC106338640, LOC106312951, LOC106309924, LOC106327371, LOC106335471, LOC106325726, LOC106336655, LOC106292899, LOC106342595, LOC106310782, LOC106292950, LOC106334121, LOC106292885, LOC106321863, LOC106292629,
LOC106306885, LOC106314750, LOC106306097, LOC106317449, LOC106329473, LOC106320247, LOC106294566, LOC106297130, LOC106328780, LOC106330290, LOC106329283, LOC106295181, LOC106337897, LOC106316429, LOC106331500, LOC106322166, LOC106335165, LOC106294538, LOC106320599, LOC106323991, LOC106343897, LOC106318124, LOC106322578, LOC106309406, LOC106318592,
LOC106304345, LOC106317543, LOC106297331, LOC106338293, LOC106308733, LOC106317259, LOC106295971, LOC106339050, LOC106302363, LOC106300957, LOC106299747, LOC106331156, LOC106331492, LOC106331917, LOC106320174, LOC106344850, LOC106329297, LOC106306584, LOC106293917, LOC106324182, LOC106345076, LOC106326726, LOC106319869, LOC106311163, LOC106332643,
LOC106294928, LOC106338167, LOC106325026, LOC106302431, LOC106310126, LOC106318279, LOC106316092, LOC106298056, LOC106293122, LOC106343976, LOC106306213, LOC106321574, LOC106308728, LOC106328555, LOC106312952, LOC106295880, LOC106303302, LOC106343951, LOC106342513, LOC106318167, LOC106319333, LOC106311875, LOC106313251, LOC106329980, LOC106333984,
LOC106299571, LOC106294454, LOC106320728, LOC106303486, LOC106295870, LOC106299520, LOC106338807, LOC106336064, LOC106316876, LOC106301583, LOC106306389, LOC106314709, LOC106309659, LOC106324942, LOC106309370, LOC106340899, LOC106340652, LOC106328142, LOC106331904, LOC106294453, LOC106333057, LOC106307987, LOC106318523, LOC106326980, LOC106301022,
LOC106316661, LOC106311172, LOC106344185, LOC106312110, LOC106339810, LOC106329690, LOC106305011, LOC106302488, LOC106328849, LOC106315183, LOC106304708, LOC106342376, LOC106305887, LOC106308513, LOC106307085, LOC106309015, LOC106341044, LOC106294958, LOC106339965, LOC106342225, LOC106313022, LOC106299922, LOC106341182, LOC106339658, LOC106310919,
LOC106327366, LOC106337409, LOC106324136, LOC106341713, LOC106300953, LOC106335860, LOC106338089, LOC106311724, LOC106293414, LOC106315803, LOC106296631, LOC106315821, LOC106331708, LOC106312721, LOC106330687, LOC106305126, LOC106304301, LOC106322764, LOC106319281, LOC106336956, LOC106319238, LOC106335815, LOC106305232, LOC106333930, LOC106320639,
LOC106322447, LOC106301161, LOC106299175, LOC106303207, LOC106309683, LOC106314875, LOC106318549, LOC106344407, LOC106302055, LOC106298407, LOC106331693, LOC106331989, LOC106340450, LOC106319781, LOC106324218, LOC106313669, LOC106342154, LOC106330239, LOC106318320, LOC106314994, LOC106303604, LOC106318521, LOC106296058, LOC106293451, LOC106298695,
LOC106341894, LOC106341183, LOC106326091, LOC106312370, LOC106343970, LOC106335323, LOC106295374, LOC106333213, LOC106324065, LOC106292473, LOC106301056, LOC106309508, LOC106308790, LOC106344044, LOC106324694, LOC106326990, LOC106311261, LOC106321020, LOC106296324, LOC106318757, LOC106331183, LOC106306485, LOC106336129, LOC106328078, LOC106306214,
LOC106303872, LOC106309090, LOC106320588, LOC106323164, LOC106311465, LOC106317213, LOC106337447, LOC106330462, LOC106295765, LOC106299758, LOC106331239, LOC106317903, LOC106308922, LOC106326790, LOC106315272, LOC106312663, LOC106307503, LOC106303637, LOC106345074, LOC106341502, LOC106305425, LOC106306455, LOC106342773, LOC106305152, LOC106330782
